Organism: Thecamonas trahens ATCC 50062. Proteins placed by automatic annotation (unreviewed entries).

Other members. Genes: AMSG_00753 (A0A0L0DEH0)

Pathway: GMP biosynthesis (purine metabolism) in Thecamonas trahens ATCC 50062.
